EMBL GEMs Legionella brunensis ATCC 43878: Cysteine Metabolism
Organism: Legionella brunensis ATCC 43878
9 reactions and 10 genes.
The model file names no subsystems; reactions are grouped by the subsystem or pathway that their identifiers have in BiGG, VMH, KEGG or MetaCyc, so a group may be only a fragment of its pathway.

1. Cysteine synthase  Thiosulfate (AHSERL4), EC 2.5.1.47, 2.5.1.49, 4.2.99.8
   O-Acetyl-L-serine + Reduced thioredoxin + Thiosulfate ⇌ Acetate + L-Cysteine + H+ + Sulfite + Oxidized thioredoxin  (cytosol)

2. Cysteine desulfurase (CYSDSF)
   L-Cysteine → L-Alanine + Sulfur  (cytosol)
   Genes: WP_058441606.1

3. Alanyl aminopeptidase (cys-gly) (AMPTASECG), EC 3.4.13.18
   Cys-Gly + H2O → L-Cysteine + Glycine  (cytosol)
   Genes: WP_058440982.1 or WP_058440984.1 or WP_058441606.1 or WP_058442966.1

4. Sulfate adenyltransferase (SADT2), EC 2.7.7.4
   ATP + GTP + H2O + Sulfate → Adenosine 5'-phosphosulfate + GDP + Phosphate + Diphosphate  (cytosol)
   Genes: WP_080443257.1

5. Adenylyl-sulfate kinase (ADSK), EC 2.7.1.25
   Adenosine 5'-phosphosulfate + ATP → ADP + H+ + 3'-Phosphoadenylyl sulfate  (cytosol)

6. Phosphoadenylyl-sulfate reductase (thioredoxin) (PAPSR), EC 1.8.4.8
   3'-Phosphoadenylyl sulfate + Reduced thioredoxin → 2 H+ + Adenosine 3',5'-bisphosphate + Sulfite + Oxidized thioredoxin  (cytosol)
   Genes: WP_058441320.1

7. 3',5'-bisphosphate nucleotidase (BPNT), EC 3.1.3.7
   H2O + Adenosine 3',5'-bisphosphate → AMP + Phosphate  (cytosol)
   Genes: WP_058442293.1

8. Phosphoadenylyl-sulfate reductase (glutaredoxin) (PAPSR2), EC 1.8.4.8
   Glutaredoxin (reduced) + 3'-Phosphoadenylyl sulfate → Glutaredoxin (oxidized) + 2 H+ + Adenosine 3',5'-bisphosphate + Sulfite  (cytosol)
   Genes: WP_058441366.1 or WP_058443051.1

9. O-acetyl-L-serine sulfhydrylase (SLCYSS), EC 2.5.1.47
   O-Acetyl-L-serine + Thiosulfate → Acetate + S-Sulfo-L-cysteine  (cytosol)
   Genes: WP_058441616.1

Genes: WP_058440982.1, WP_058440984.1, WP_058441606.1, WP_058442966.1, WP_058442293.1, WP_058441320.1, WP_058441366.1, WP_058443051.1, WP_080443257.1, WP_058441616.1